Cell division > cell cycle organisation > cell cycle control > MuvB/DREAM regulatory complexes > component ALY
Chenopodium quinoa, MapMan bin assignment (MapMan store resource 546)

Identifier: 13.2.1.9.1
Parent bin: Cell division > cell cycle organisation > cell cycle control > MuvB/DREAM regulatory complexes

Genes assigned to this bin (4):
aur62000808-ra, aur62005159-ra, aur62040383-ra, aur62043447-ra
